Nonribosomal peptide structures - Moorena producens
KEGG pathway mpro01054
Organism: Moorena producens (Prokaryotes > Bacteria > Cyanobacteriota > Moorena)
Genes are placed on KEGG's reference pathway by orthology. The organism may not use every step.
Class: Metabolism > Metabolism of terpenoids and polyketides

Genes
BJP34_13500: hypothetical protein [K01779; EC 5.1.1.13]
